Calvin cycle in Setaria italica

Class: Carbohydrate biosynthesis. Proteins placed by automatic annotation (unreviewed entries).

Member: phosphoribulokinase (EC 2.7.1.19). Genes: LOC101762778 (K3Y7U6), LOC101764636 (K3YSZ5)
  D-ribulose 5-phosphate + ATP = D-ribulose 1,5-bisphosphate + ADP + H(+) [RHEA:19365]
